Organism: Macaca mulatta

Ligands in cell-cell communication lists:
1. AMH: listed by ConnectomeDB2025; inferred from the human pair; PMID 8596488
2. ANG (Angiogenin): listed by ConnectomeDB2025; inferred from the human pair; PMID 29606349
3. AREG: listed by ConnectomeDB2025; inferred from the human pair; PMID 10085134, 2466334
4. BTC: listed by ConnectomeDB2025; inferred from the human pair; PMID 21897861, 8144591, 9528863
5. CCN2: listed by ConnectomeDB2025; inferred from the human pair; PMID 23929714
6. DCN: listed by ConnectomeDB2025; inferred from the human pair; PMID 12105206, 9988678
7. EFEMP1: listed by ConnectomeDB2025; inferred from the human pair; PMID 19804359
8. EGF: listed by ConnectomeDB2025; inferred from the human pair; PMID 10348342, 10788520, 11228164, 12093292, 12297050, 12620237, 15620700, 16274239, 6289330, 9837959
9. EPGN: listed by ConnectomeDB2025; inferred from the human pair; PMID 28988771
10. EREG: listed by ConnectomeDB2025; inferred from the human pair; PMID 9419975
11. GPNMB: listed by ConnectomeDB2025; inferred from the human pair; PMID 33706413
12. HBEGF: listed by ConnectomeDB2025; inferred from the human pair; PMID 11228164, 12725245, 9135143
13. L1CAM: listed by ConnectomeDB2025; inferred from the human pair; PMID 22815787
14. LRIG1: listed by ConnectomeDB2025; inferred from the human pair; PMID 16847455
15. LRIG2: listed by ConnectomeDB2025; inferred from the human pair; PMID 25353163
16. MIF (Macrophage migration inhibitory factor): listed by ConnectomeDB2025; inferred from the human pair; PMID 26280537
17. NRG3: listed by ConnectomeDB2025; inferred from the human pair; PMID 9772300
18. PLA2G2A: listed by ConnectomeDB2025; inferred from the human pair; PMID 28440478
19. S100A4: listed by ConnectomeDB2025; inferred from the human pair; PMID 30083275
20. SPINK1: listed by ConnectomeDB2025; inferred from the human pair; PMID 21368222
21. ST6GAL1: listed by ConnectomeDB2025; inferred from the human pair; PMID 29402301
22. TGFA (Protransforming growth factor alpha (Fragment)): listed by ConnectomeDB2025; inferred from the human pair; PMID 12297049, 3018723
23. TNC: listed by ConnectomeDB2025; inferred from the human pair; PMID 11470832
24. WNT9A: listed by ConnectomeDB2025; inferred from the human pair; PMID 31110287

Receptor: EGFR
Protein name: Epidermal growth factor receptor